Protein biosynthesis > ribosome biogenesis > large ribosomal subunit (LSU) > LSU processome > 60S ribosomal subunit cytoplasmic maturation > elongation-factor-like regulatory GTPase (Efl1)
Medicago truncatula, MapMan bin assignment (PLAZA 5.0)

Identifier: 17.1.2.2.3.4
Parent bin: Protein biosynthesis > ribosome biogenesis > large ribosomal subunit (LSU) > LSU processome > 60S ribosomal subunit cytoplasmic maturation

Genes assigned to this bin (1):
- Medtr4g119340
